Transferases: transferring sulfur-containing groups (EC 2.8) in the metabolic network rhea_ECOLI of Escherichia coli (strain K12)

- L-alanine + H(+) + sulfite <=> 3-sulfino-L-alanine + H2O [generic compartment 1]. Genes: csdA or sufS. EC 2.8.7.M1, 4.4.1.-
- acetate CoA-transferase: acetyl-CoA + butanoate <=> butanoyl-CoA + acetate [generic compartment 1]. Genes: atoA or atoD. EC 2.8.3.8
- butyrate--acetoacetate CoA-transferase: acetoacetyl-CoA + butanoate <=> butanoyl-CoA + acetoacetate [generic compartment 1]. Genes: atoA or atoD. EC 2.8.3.9
- thiosulfate sulfurtransferase: thiosulfate + hydrogen cyanide <=> thiocyanate + 2 H(+) + sulfite [generic compartment 1]. Genes: glpE or pspE or ynjE. EC 2.8.1.1
- L-carnitine CoA-transferase: (R)-carnitine + crotonobetainyl-CoA <=> (R)-carnitinyl-CoA + crotonobetaine [generic compartment 1]. Genes: caiB. EC 2.8.3.21
- acetate CoA-transferase: acetyl-CoA + a carboxylate <=> acetate + an acyl-CoA [generic compartment 1]. Genes: ydiF or atoA or atoD. EC 2.8.3.8
- lipoyl synthase: 2 oxidized [2Fe-2S]-[ferredoxin] + [[Fe-S] cluster scaffold protein carrying a second [4Fe-4S](2+) cluster] + N(6)-octanoyl-L-lysyl-[protein] + 2 S-adenosyl-L-methionine <=> 2 reduced [2Fe-2S]-[ferredoxin] + N(6)-[(R)-dihydrolipoyl]-L-lysyl-[protein] + [[Fe-S] cluster scaffold protein] + 2 5'-deoxyadenosine + 2 hydrogen sulfide + 4 Fe(3+) + 2 L-methionine [generic compartment 1]. Genes: lipA. EC 2.8.1.8
- 3-mercaptopyruvate sulfurtransferase: [thioredoxin]-dithiol + 2-oxo-3-sulfanylpropanoate <=> [thioredoxin]-disulfide + hydrogen sulfide + pyruvate [generic compartment 1]. Genes: sseA. EC 2.8.1.2
- biotin synthase: (4R,5S)-dethiobiotin + 2 reduced [2Fe-2S]-[ferredoxin] + (sulfur carrier)-SH + 2 S-adenosyl-L-methionine <=> 2 oxidized [2Fe-2S]-[ferredoxin] + (sulfur carrier)-H + 2 5'-deoxyadenosine + biotin + 2 L-methionine [generic compartment 1]. Genes: bioB. EC 2.8.1.6
- tRNA uracil 4-sulfurtransferase: 2 oxidized [2Fe-2S]-[ferredoxin] + [ThiI sulfur-carrier protein]-L-cysteine + a 4-thiouridine in tRNA + diphosphate + AMP <=> 2 reduced [2Fe-2S]-[ferredoxin] + [ThiI sulfur-carrier protein]-S-sulfanyl-L-cysteine + a uridine in tRNA + ATP [generic compartment 1]. Genes: thiI. EC 2.8.1.4
- thiazole synthase: [ThiS sulfur-carrier protein]-C-terminal Gly-Gly + 2-[(2R,5Z)-2-carboxy-4-methylthiazol-5(2H)-ylidene]ethyl phosphate + 2 H2O <=> [ThiS sulfur-carrier protein]-C-terminal-Gly-aminoethanethioate + 2-iminoacetate + 1-deoxy-D-xylulose 5-phosphate [generic compartment 1]. Genes: thiG. EC 2.8.1.10
- molybdopterin synthase: 2 [molybdopterin-synthase sulfur-carrier protein]-C-terminal Gly-Gly + molybdopterin <=> cyclic pyranopterin phosphate + 2 [molybdopterin-synthase sulfur-carrier protein]-C-terminal-Gly-aminoethanethioate + H2O [generic compartment 1]. Genes: moaE. EC 2.8.1.12
- tRNA-2-methylthio-N(6)-dimethylallyladenosine synthase: N(6)-dimethylallyladenosine(37) in tRNA + (sulfur carrier)-SH + AH2 + 2 S-adenosyl-L-methionine <=> 2-methylsulfanyl-N(6)-dimethylallyladenosine(37) in tRNA + (sulfur carrier)-H + S-adenosyl-L-homocysteine + 5'-deoxyadenosine + A + L-methionine [generic compartment 1]. Genes: miaB. EC 2.8.4.3
- [ribosomal protein uS12] (aspartate(89)-C(3))-methylthiotransferase: 3-methylsulfanyl-L-aspartate(89)-[ribosomal protein uS12]-hydrogen + (sulfur carrier)-H + S-adenosyl-L-homocysteine + 5'-deoxyadenosine + A + L-methionine <=> L-aspartate(89)-[ribosomal protein uS12]-hydrogen + (sulfur carrier)-SH + AH2 + 2 S-adenosyl-L-methionine [generic compartment 1]. Genes: rimO. EC 2.8.4.4
- cysteine desulfurase: (sulfur carrier)-SH + L-alanine <=> (sulfur carrier)-H + L-cysteine [generic compartment 1]. Genes: csdA or iscS or sufS. EC 2.8.1.7
- tRNA-uridine 2-sulfurtransferase: L-cysteinyl-[protein] + 2-thiouridine(34) in tRNA + diphosphate + AMP + A <=> S-sulfanyl-L-cysteinyl-[protein] + uridine(34) in tRNA + AH2 + ATP [generic compartment 1]. Genes: mnmA. EC 2.8.1.13
- formyl-CoA transferase: succinyl-CoA + formate <=> succinate + formyl-CoA [generic compartment 1]. Genes: frc. EC 2.8.3.16
- propanoate + succinyl-CoA <=> propanoyl-CoA + succinate [generic compartment 1]. Genes: scpC. EC 2.8.3.1, 2.8.3.18, 2.8.3.27
- CoA:oxalate CoA-transferase: acetyl-CoA + oxalate <=> acetate + oxalyl-CoA [generic compartment 1]. Genes: yfdE. EC 2.8.3.19
- acetate CoA-transferase: acetoacetyl-CoA + acetate <=> acetyl-CoA + acetoacetate [generic compartment 1]. Genes: atoA or atoD. EC 2.8.3.8
- L-carnitine CoA-transferase: (R)-carnitine + 4-(trimethylamino)butanoyl-CoA <=> (R)-carnitinyl-CoA + 4-(trimethylamino)butanoate [generic compartment 1]. Genes: caiB. EC 2.8.3.21
- citrate CoA-transferase: acetyl-CoA + citrate <=> (3S)-citryl-CoA + acetate [generic compartment 1]. Genes: citF. EC 2.8.3.10
- formyl-CoA transferase: oxalate + formyl-CoA <=> formate + oxalyl-CoA [generic compartment 1]. Genes: frc. EC 2.8.3.16
